Entner-Doudoroff pathway in Tsuneonella mangrovi C9-11

Genome GCF_002269345.1 (Alphaproteobacteria); 1 of 1 orthologous groups present.

- Eda, 2-keto-3-deoxy-6-phosphogluconate aldolase (COG0800; EC 4.1.2.14): CJO11_RS05025 (WP_095011734.1, 205 aa), CJO11_RS06105 (WP_095011917.1, 210 aa), CJO11_RS06945 (WP_095012061.1, 213 aa)
  2-dehydro-3-deoxy-6-phospho-D-gluconate = D-glyceraldehyde 3-phosphate + pyruvate
